NAD(+) biosynthesis in Crateriforma conspicua

Class: Cofactor biosynthesis. Proteins placed by automatic annotation (unreviewed entries).

Sub-pathway: iminoaspartate from L-aspartate (oxidase route)
Step 1 of 1: L-aspartate oxidase (EC 1.4.3.16). Genes: nadB (Pan14r_24350, A0A5C5Y763)
  L-aspartate + O2 = iminosuccinate + H2O2 [RHEA:25876]

Sub-pathway: quinolinate from iminoaspartate
Step 1 of 1: quinolinate synthase (EC 2.5.1.72). Genes: nadA (Pan14r_00190, A0A5C5Y2S9)
  iminosuccinate + dihydroxyacetone phosphate = quinolinate + phosphate + 2 H2O + H(+) [RHEA:25888]

Sub-pathway: nicotinate D-ribonucleotide from quinolinate
Step 1 of 1: nicotinate-nucleotide diphosphorylase (carboxylating) (EC 2.4.2.19). Genes: nadC (Pan14r_26650, A0A5C5Y4Z5)
  nicotinate beta-D-ribonucleotide + CO2 + diphosphate = quinolinate + 5-phospho-alpha-D-ribose 1-diphosphate + 2 H(+) [RHEA:12733]

Sub-pathway: deamido-NAD(+) from nicotinate D-ribonucleotide
Step 1 of 1: nicotinate-nucleotide adenylyltransferase (EC 2.7.7.18). Genes: nadD (Pan14r_32570, A0A5C5Y7K3)
  nicotinate beta-D-ribonucleotide + ATP + H(+) = deamido-NAD(+) + diphosphate [RHEA:22860]

Sub-pathway: NAD(+) from deamido-NAD(+) (L-Gln route)
Step 1 of 1: NAD(+) synthase (glutamine-hydrolyzing) (EC 6.3.5.1). Genes: nadE (Pan14r_48190, A0A5C5YC39)
  deamido-NAD(+) + L-glutamine + ATP + H2O = L-glutamate + AMP + diphosphate + NAD(+) + H(+) [RHEA:24384]

Not placed at a step:
Other members. Genes: Pan14r_00260 (A0A5C5XZ16)
